Organism: Sediminispirochaeta smaragdinae DSM 11293. Proteins placed by automatic annotation (unreviewed entries).

Member: molybdopterin molybdotransferase (EC 2.10.1.1). Genes: Spirs_1627 (E1R5Y9), Spirs_3611 (E1R7J4)
  adenylyl-molybdopterin + molybdate = Mo-molybdopterin + AMP + H(+) [RHEA:35047]
Other members. Genes: Spirs_1629 (E1R5Z1)

Pathway: molybdopterin biosynthesis (cofactor biosynthesis) in Sediminispirochaeta smaragdinae DSM 11293.
